Organism: Phyllostachys edulis
Source: MapMan bin assignment (PLAZA 5.0)

Biosynthesis (27):
PH02Gene42150 PH02Gene14482 PH02Gene19299 PH02Gene06841 PH02Gene18708 PH02Gene23989 PH02Gene22470 PH02Gene29183 PH02Gene12393 PH02Gene25454 PH02Gene13023 PH02Gene22997 PH02Gene01049 PH02Gene14847 PH02Gene40974 PH02Gene43754 PH02Gene00303 PH02Gene49842 PH02Gene35988 PH02Gene14484 PH02Gene41624 PH02Gene30190 PH02Gene20481 PH02Gene10441 PH02Gene25100
PH02Gene16028 PH02Gene21477

Catabolism (17):
PH02Gene23340, PH02Gene39882, PH02Gene23026, PH02Gene50581, PH02Gene23339, PH02Gene03620, PH02Gene34204, PH02Gene11023, PH02Gene22133, PH02Gene47895, PH02Gene40589, PH02Gene27204, PH02Gene10867, PH02Gene39091, PH02Gene05142, PH02Gene44921, PH02Gene50737

Homeostasis (2):
PH02Gene35991, PH02Gene42285

MapMan bin: Coenzyme metabolism > chlorophyll metabolism
Identifier: 7.13
Parent bin: Coenzyme metabolism
Child terms with annotated genes: Coenzyme metabolism > chlorophyll metabolism > chlorophyll biosynthesis (27); Coenzyme metabolism > chlorophyll metabolism > chlorophyll catabolism (17); Coenzyme metabolism > chlorophyll metabolism > chlorophyll homeostasis (2)
